Organism: Burkholderia seminalis. Proteins placed by automatic annotation (unreviewed entries).

Sub-pathway: (S)-3-hydroxy-3-methylglutaryl-CoA from (R)-mevalonate
Step 1 of 1: hydroxymethylglutaryl-CoA reductase (EC 1.1.1.88). Genes: DT99_018605 (A0A8A8DAG1)
  (R)-mevalonate + 2 NAD(+) + CoA = (3S)-3-hydroxy-3-methylglutaryl-CoA + 2 NADH + 2 H(+) [RHEA:14833]

Pathway: (R)-mevalonate degradation (metabolic intermediate metabolism) in Burkholderia seminalis.
